Wybutosine-tRNA(Phe) biosynthesis in Pseudo-nitzschia multistriata

Class: tRNA modification. Proteins placed by automatic annotation (unreviewed entries).

Member: tRNA 4-demethylwyosine synthase (AdoMet-dependent) (EC 4.1.3.44). Genes: PSNMU_V1.4_AUG-EV-PASAV3_0122620 (A0A448ZST0)
  N(1)-methylguanosine(37) in tRNA(Phe) + pyruvate + S-adenosyl-L-methionine = 4-demethylwyosine(37) in tRNA(Phe) + 5'-deoxyadenosine + L-methionine + CO2 + H2O [RHEA:36347]
